A KEGG organism pathway
Organism: Microbulbifer variabilis (Prokaryotes > Bacteria > other Gammaproteobacteria > Microbulbifer)
Genes are placed on KEGG's reference pathway by orthology. The organism may not use every step.
Only part of this genome's gene assignments is listed here.

Reaction sequence 1:
Step 1: Acetyl-CoA + Oxaloacetate <=> Citrate. Citrate + CoA <=> Acetyl-CoA + H2O + Oxaloacetate (R00351, EC 2.3.3.1, 2.3.3.5). Catalysed by citrate synthase: gltA (MJO52_15780); 2-methylcitrate synthase: prpC (MJO52_09915).
Step 2: Citrate <=> cis-Aconitate. Citrate <=> cis-Aconitate + H2O (R01325, EC 4.2.1.3). Catalysed by aconitate hydratase 2 / 2-methylisocitrate dehydratase: acnB (MJO52_13200); aconitate hydratase A / 2-methylisocitrate dehydratase: MJO52_05295.
Step 3: cis-Aconitate <=> Isocitrate. Isocitrate <=> cis-Aconitate + H2O (R01900, EC 4.2.1.3). Catalysed by aconitate hydratase 2 / 2-methylisocitrate dehydratase: acnB; aconitate hydratase A / 2-methylisocitrate dehydratase: MJO52_05295.
Step 4: Isocitrate => Glyoxylate. Isocitrate <=> Succinate + Glyoxylate (R00479, EC 4.1.3.1). Catalysed by isocitrate/methylisocitrate lyase: MJO52_11490.
Step 5: Acetyl-CoA + Glyoxylate <=> (S)-Malate. (S)-Malate + CoA <=> Acetyl-CoA + H2O + Glyoxylate (R00472, EC 2.3.3.9). Catalysed by malate synthase: MJO52_11480.
Step 6: (S)-Malate <=> Oxaloacetate. (S)-Malate + NAD+ <=> Oxaloacetate + NADH + H+ (R00342, EC 1.1.1.37). Catalysed by malate dehydrogenase: MJO52_11620.

Further reactions:
* Acetyl-CoA => Acetoacetyl-CoA. 2 Acetyl-CoA <=> CoA + Acetoacetyl-CoA (R00238, EC 2.3.1.9). Catalysed by acetyl-CoA C-acetyltransferase: MJO52_11135, MJO52_15995, MJO52_19405.
* 2-Phosphoglycolate => Glycolate. 2-Phosphoglycolate + H2O <=> Glycolate + Orthophosphate (R01334, EC 3.1.3.18). Catalysed by phosphoglycolate phosphatase: MJO52_11700.
* Hydrogen peroxide => Oxygen. 2 Hydrogen peroxide <=> Oxygen + 2 H2O (R00009, EC 1.11.1.6). Catalysed by catalase: MJO52_00145, MJO52_01655.
* Glycine => L-Serine. 5,10-Methylenetetrahydrofolate + Glycine + H2O <=> Tetrahydrofolate + L-Serine (R00945, EC 2.1.2.1). Catalysed by glycine hydroxymethyltransferase: MJO52_18095.
* Hydroxypyruvate => D-Glycerate. D-Glycerate + NAD+ <=> Hydroxypyruvate + NADH + H+ (R01388, EC 1.1.1.29). Catalysed by glycerate dehydrogenase: MJO52_03590.
* D-Glycerate => 3-Phospho-D-glycerate. ATP + D-Glycerate <=> ADP + 3-Phospho-D-glycerate (R01514, EC 2.7.1.31). Catalysed by D-glycerate 3-kinase: MJO52_03375.
* Glycine => Ammonia. Glycine + Tetrahydrofolate + NAD+ <=> 5,10-Methylenetetrahydrofolate + Ammonia + CO2 + NADH + H+ (R01221, EC 1.4.1.27). Catalysed by glycine cleavage system P protein (glycine dehydrogenase): gcvP (MJO52_04570); dihydrolipoyl dehydrogenase: lpdA (MJO52_15745); glycine cleavage system T protein (aminomethyltransferase): gcvT (MJO52_19305); glycine cleavage system H protein: gcvH (MJO52_19300).
* Glycolate <=> Glyoxylate. Glycolate + NAD+ <=> Glyoxylate + NADH + H+ (R00717, EC 1.1.1.29). Catalysed by glycerate dehydrogenase: MJO52_03590.
* L-Glutamate => L-Glutamine. ATP + L-Glutamate + Ammonia <=> ADP + Orthophosphate + L-Glutamine (R00253, EC 6.3.1.2). Catalysed by glutamine synthetase: MJO52_11570, MJO52_14295, MJO52_16975, glnA (MJO52_20040).
* Acetate => Acetyl-CoA. ATP + Acetate + CoA <=> AMP + Diphosphate + Acetyl-CoA (R00235, EC 6.2.1.1). Catalysed by acetyl-CoA synthetase: acs (MJO52_01635).
* 4-Hydroxy-2-oxoglutarate <=> Pyruvate + Glyoxylate (R00470, EC 4.1.3.42). Catalysed by 2-dehydro-3-deoxyphosphogluconate aldolase / (4S)-4-hydroxy-2-oxoglutarate aldolase: MJO52_16445.
* N-Formylderivatives => Formate. 10-Formyltetrahydrofolate + H2O <=> Formate + Tetrahydrofolate (R00944, EC 3.5.1.10). Catalysed by formyltetrahydrofolate deformylase: purU (MJO52_04545).
* N-Formylderivatives => Formate. L-Formylkynurenine + H2O <=> Formate + L-Kynurenine (R01959, EC 3.5.1.9). Catalysed by arylformamidase: MJO52_16925.

This pathway is Glyoxylate and dicarboxylate metabolism - Microbulbifer variabilis.
KEGG pathway mvb00630
Class: Metabolism > Carbohydrate metabolism

Modules complete in this genome:
* Glyoxylate cycle (M00012)
* Glycine cleavage system (M00621)
